One subsystem of AGORA2 Streptococcus pasteurianus ATCC 43144, a genome-scale metabolic model of Streptococcus pasteurianus ATCC 43144, version 2.01: 29 reactions and 32 genes.

1. 6-phospho-beta-glucosidase, EC 3.2.1.86
   H2O + Salicin 6-phosphate → 2-(Hydroxymethyl)phenol + D-Glucose 6-phosphate  (cytosol)
   Genes: SGPB_RS04585 or SGPB_RS09085 or SGPB_RS06845 or SGPB_RS04690 or SGPB_RS05505 or SGPB_RS05580 or SGPB_RS07585 or SGPB_RS05525 or SGPB_RS07650

2. alpha-D-Glucose 6-phosphate ketol-isomerase, EC 5.3.1.9
   D-Glucose 6-phosphate ⇌ beta-D-glucose 6-phosphate  (cytosol)
   Genes: SGPB_RS09620

3. beta-D-Glucose 6-phosphate ketol-isomerase, EC 5.3.1.9
   beta-D-glucose 6-phosphate ⇌ D-Fructose 6-phosphate  (cytosol)
   Genes: SGPB_RS09620

4. Phosphofructokinase, EC 2.7.1.11
   ATP + D-Fructose 6-phosphate → ADP + D-Fructose 1,6-bisphosphate + H+  (cytosol)
   Genes: SGPB_RS04535

5. Fructose-Bisphosphate Aldolase, EC 4.1.2.13
   D-Fructose 1,6-bisphosphate ⇌ Dihydroxyacetone phosphate + Glyceraldehyde 3-phosphate  (cytosol)
   Genes: SGPB_RS01450

6. Triose-Phosphate Isomerase, EC 5.3.1.1
   Dihydroxyacetone phosphate ⇌ Glyceraldehyde 3-phosphate  (cytosol)
   Genes: SGPB_RS07240

7. glyceraldehyde-3-phosphate dehydrogenase (NADP+) irreversible
   Glyceraldehyde 3-phosphate + H2O + NADP+ → 3-Phospho-D-glycerate + 2 H+ + NADPH  (cytosol)
   Genes: SGPB_RS03390

8. Phosphoglycerate Kinase, EC 2.7.2.3
   3-Phospho-D-glycerate + ATP ⇌ 3-Phospho-D-glyceroyl phosphate + ADP  (cytosol)
   Genes: SGPB_RS09275

9. Glyceraldehyde-3-Phosphate Dehydrogenase, EC 1.2.1.12, 1.2.1.59
   Glyceraldehyde 3-phosphate + NAD+ + phosphate ⇌ 3-Phospho-D-glyceroyl phosphate + H+ + NADH  (cytosol)
   Genes: SGPB_RS09280

10. Phosphoglycerate Mutase, EC 5.4.2.1, 5.4.2.11, 5.4.2.12
   D-Glycerate 2-phosphate ⇌ 3-Phospho-D-glycerate  (cytosol)
   Genes: SGPB_RS02865

11. Glucose-6-Phosphate Isomerase, EC 5.3.1.9
   D-Glucose 6-phosphate ⇌ D-Fructose 6-phosphate  (cytosol)
   Genes: SGPB_RS09620

12. phosphoglucomutase, EC 5.4.2.2
   beta D-Glucose 1-phosphate ⇌ beta-D-glucose 6-phosphate  (cytosol)
   Genes: SGPB_RS07195

13. Phosphoglucomutase, EC 5.4.2.2, 5.4.2.5, 5.4.2.8
   D-Glucose 1-phosphate ⇌ D-Glucose 6-phosphate  (cytosol)
   Genes: SGPB_RS05160

14. Salicin 6 phosphate glucohydrolase, EC 3.2.1.86
   H2O + Salicin 6-phosphate → 2-(Hydroxymethyl)phenol + beta-D-glucose 6-phosphate  (cytosol)
   Genes: SGPB_RS09085 or SGPB_RS04585 or SGPB_RS05505 or SGPB_RS04690 or SGPB_RS06845 or SGPB_RS07650 or SGPB_RS07585 or SGPB_RS05525 or SGPB_RS05580

15. Arbutin 6-phosphate glucohydrolase, EC 3.2.1.86
   Arbutin 6-phosphate + H2O → D-Glucose 6-phosphate + Hydroquinone  (cytosol)
   Genes: SGPB_RS05580 or SGPB_RS07585 or SGPB_RS05525 or SGPB_RS07650 or SGPB_RS06845 or SGPB_RS04690 or SGPB_RS05505 or SGPB_RS04585 or SGPB_RS09085

16. Arbutin 6-phosphate glucohydrolase, EC 3.2.1.86
   Arbutin 6-phosphate + H2O → beta-D-glucose 6-phosphate + Hydroquinone  (cytosol)
   Genes: SGPB_RS09085 or SGPB_RS04585 or SGPB_RS05505 or SGPB_RS04690 or SGPB_RS06845 or SGPB_RS07650 or SGPB_RS07585 or SGPB_RS05525 or SGPB_RS05580

17. Acetyl Coenzyme A Synthetase, EC 6.2.1.1
   Acetate + ATP + CoA → Acetyl-CoA + AMP + Diphosphate  (cytosol)

18. pyruvate dehydrogenase (dihydrolipoamide) reversible, EC 2.3.1.12
   S-Acetyldihydrolipoamide + CoA ⇌ Acetyl-CoA + dihydrolipoamide  (cytosol)
   Genes: SGPB_RS03985

19. pyruvate dehydrogenase (dihydrolipoamide dehydrogenase), EC 1.8.1.4
   dihydrolipoamide + NAD+ → H+ + lipoamide + NADH  (cytosol)
   Genes: SGPB_RS03990

20. alcohol dehydrogenase (ethanol), EC 1.1.1.1, 1.1.1.71
   Ethanol + NAD+ ⇌ Acetaldehyde + H+ + NADH  (cytosol)
   Genes: SGPB_RS09000 or SGPB_RS01210

21. 6-phospho-beta-glucosidase, EC 3.2.1.86
   6-Phospho-beta-D-glucosyl-(1,4)-D-glucose + H2O → D-Glucose 6-phosphate + D-glucose  (cytosol)
   Genes: SGPB_RS06845 or SGPB_RS05505 or SGPB_RS04690 or SGPB_RS09085 or SGPB_RS04585 or SGPB_RS07585 or SGPB_RS05525 or SGPB_RS05580 or SGPB_RS07650

22. aldose 1-epimerase (glucose), reversible, EC 5.1.3.3
   beta D-glucose ⇌ D-glucose  (cytosol)
   Genes: SGPB_RS00830

23. Hexokinase (D-Glucose:ATP), EC 2.7.1.1, 2.7.1.2
   ATP + D-glucose → ADP + D-Glucose 6-phosphate + H+  (cytosol)
   Genes: SGPB_RS02625

24. Enolase, EC 4.2.1.11
   D-Glycerate 2-phosphate ⇌ H2O + Phosphoenolpyruvate  (cytosol)
   Genes: SGPB_RS06995

25. Pyruvate Kinase, EC 2.7.1.40
   ADP + H+ + Phosphoenolpyruvate → ATP + Pyruvate  (cytosol)
   Genes: SGPB_RS04540

26. L-Lactate Dehydrogenase, EC 1.1.1.27
   L-lactate + NAD+ ⇌ H+ + NADH + Pyruvate  (cytosol)
   Genes: SGPB_RS06575 or SGPB_RS05190 or SGPB_RS09385

27. fructose-1-phosphate kinase, EC 2.7.1.56
   ATP + D-Fructose 1-phosphate → ADP + D-Fructose 1,6-bisphosphate + H+  (cytosol)
   Genes: SGPB_RS06325 and SGPB_RS01015

28. ATPD-glucose 6-phosphotransferase, EC 2.7.1.1
   ATP + beta D-glucose → ADP + beta-D-glucose 6-phosphate + H+  (cytosol)
   Genes: SGPB_RS02625

29. Phosphofructokinase, EC 2.7.1.11
   ATP + D-Tagatose 6-phosphate → ADP + H+ + D-Tagatose 1,6-biphosphate  (cytosol)
   Genes: (SGPB_RS01015 and SGPB_RS06325) or SGPB_RS04535

Subsystem: Glycolysis/gluconeogenesis